# Peptidoglycan biosynthesis - Paludihabitans sp. MB14-C6
KEGG pathway palm00550
Organism: Paludihabitans sp. MB14-C6 (Prokaryotes > Bacteria > Clostridia > Paludihabitans)
Genes are placed on KEGG's reference pathway by orthology. The organism may not use every step.
Class: Metabolism > Glycan biosynthesis and metabolism

[Reactions]
  UDP-N-acetyl-alpha-D-glucosamine => UDP-N-acetyl-3-(1-carboxyvinyl)-D-glucosamine. Phosphoenolpyruvate + UDP-N-acetyl-alpha-D-glucosamine <=> UDP-N-acetyl-3-(1-carboxyvinyl)-D-glucosamine + Orthophosphate (R00660, EC 2.5.1.7). Catalysed by UDP-N-acetylglucosamine 1-carboxyvinyltransferase: murA (RBG61_03595), RBG61_04925.
  UDP-N-acetyl-3-(1-carboxyvinyl)-D-glucosamine => UDP-N-acetylmuramate. UDP-N-acetylmuramate + NAD+ <=> UDP-N-acetyl-3-(1-carboxyvinyl)-D-glucosamine + NADH + H+ (R03191, EC 1.3.1.98). Catalysed by UDP-N-acetylmuramate dehydrogenase: murB (RBG61_01290).
  UDP-N-acetylmuramate => UDP-N-acetylmuramoyl-L-alanine. ATP + UDP-N-acetylmuramate + L-Alanine <=> ADP + Orthophosphate + UDP-N-acetylmuramoyl-L-alanine (R03193, EC 6.3.2.8). Catalysed by UDP-N-acetylmuramate--alanine ligase: murC (RBG61_08390).
  UDP-N-acetylmuramoyl-L-alanine => UDP-N-acetylmuramoyl-L-alanyl-D-glutamate. ATP + UDP-N-acetylmuramoyl-L-alanine + D-Glutamate <=> ADP + Orthophosphate + UDP-N-acetylmuramoyl-L-alanyl-D-glutamate (R02783, EC 6.3.2.9). Catalysed by UDP-N-acetylmuramoylalanine--D-glutamate ligase: murD (RBG61_04220).
  UDP-N-acetylmuramoyl-L-alanyl-D-glutamate => UDP-N-acetylmuramoyl-L-alanyl-gamma-D-glutamyl-L-lysine. ATP + UDP-N-acetylmuramoyl-L-alanyl-D-glutamate + L-Lysine <=> ADP + Orthophosphate + UDP-N-acetylmuramoyl-L-alanyl-gamma-D-glutamyl-L-lysine (R02786, EC 6.3.2.7). Catalysed by UDP-N-acetylmuramoyl-L-alanyl-D-glutamate-L-lysine ligase: RBG61_09480.
  UDP-N-acetylmuramoyl-L-alanyl-gamma-D-glutamyl-L-lysine + D-Alanyl-D-alanine => UDPMurNAc(oyl-L-Ala-D-gamma-Glu-L-Lys-D-Ala-D-Ala). ATP + UDP-N-acetylmuramoyl-L-alanyl-gamma-D-glutamyl-L-lysine + D-Alanyl-D-alanine <=> ADP + Orthophosphate + UDPMurNAc(oyl-L-Ala-D-gamma-Glu-L-Lys-D-Ala-D-Ala) (R04573, EC 6.3.2.10). Catalysed by UDP-N-acetylmuramoyl-tripeptide--D-alanyl-D-alanine ligase: murF (RBG61_03615).
  UDPMurNAc(oyl-L-Ala-D-gamma-Glu-L-Lys-D-Ala-D-Ala) + di-trans,poly-cis-Undecaprenyl phosphate => MurAc(oyl-L-Ala-D-gamma-Glu-L-Lys-D-Ala-D-Ala)-diphospho-undecaprenol. UDPMurNAc(oyl-L-Ala-D-gamma-Glu-L-Lys-D-Ala-D-Ala) + di-trans,poly-cis-Undecaprenyl phosphate <=> UMP + MurAc(oyl-L-Ala-D-gamma-Glu-L-Lys-D-Ala-D-Ala)-diphospho-undecaprenol (R05629, EC 2.7.8.13). Catalysed by phospho-N-acetylmuramoyl-pentapeptide-transferase: mraY (RBG61_03610), RBG61_04740.
  MurAc(oyl-L-Ala-D-gamma-Glu-L-Lys-D-Ala-D-Ala)-diphospho-undecaprenol => Undecaprenyl-diphospho-N-acetylmuramoyl-(N-acetylglucosamine)-L-alanyl-gamma-D-glutamyl-L-lysyl-D-alanyl-D-alanine. MurAc(oyl-L-Ala-D-gamma-Glu-L-Lys-D-Ala-D-Ala)-diphospho-undecaprenol + UDP-N-acetyl-alpha-D-glucosamine <=> Undecaprenyl-diphospho-N-acetylmuramoyl-(N-acetylglucosamine)-L-alanyl-gamma-D-glutamyl-L-lysyl-D-alanyl-D-alanine + UDP (R05662, EC 2.4.1.227). Catalysed by UDP-N-acetylglucosamine--N-acetylmuramyl-(pentapeptide) pyrophosphoryl-undecaprenol N-acetylglucosamine transferase: murG (RBG61_03600).
  UDP-N-acetylmuramoyl-L-alanyl-D-glutamate => UDP-N-acetylmuramoyl-L-alanyl-gamma-D-glutamyl-meso-2,6-diaminopimelate. ATP + UDP-N-acetylmuramoyl-L-alanyl-D-glutamate + meso-2,6-Diaminoheptanedioate <=> ADP + Orthophosphate + UDP-N-acetylmuramoyl-L-alanyl-gamma-D-glutamyl-meso-2,6-diaminopimelate (R02788, EC 6.3.2.13). Catalysed by UDP-N-acetylmuramoyl-L-alanyl-D-glutamate--2,6-diaminopimelate ligase: RBG61_03620.
  UDP-N-acetylmuramoyl-L-alanyl-gamma-D-glutamyl-meso-2,6-diaminopimelate + D-Alanyl-D-alanine => UDP-N-acetylmuramoyl-L-alanyl-D-glutamyl-6-carboxy-L-lysyl-D-alanyl-D-alanine. ATP + UDP-N-acetylmuramoyl-L-alanyl-gamma-D-glutamyl-meso-2,6-diaminopimelate + D-Alanyl-D-alanine <=> ADP + Orthophosphate + UDP-N-acetylmuramoyl-L-alanyl-D-glutamyl-6-carboxy-L-lysyl-D-alanyl-D-alanine (R04617, EC 6.3.2.10). Catalysed by UDP-N-acetylmuramoyl-tripeptide--D-alanyl-D-alanine ligase: murF.
  UDP-N-acetylmuramoyl-L-alanyl-D-glutamyl-6-carboxy-L-lysyl-D-alanyl-D-alanine + di-trans,poly-cis-Undecaprenyl phosphate => Undecaprenyl-diphospho-N-acetylmuramoyl-L-alanyl-D-glutamyl-meso-2,6-diaminopimeloyl-D-alanyl-D-alanine. UDP-N-acetylmuramoyl-L-alanyl-D-glutamyl-6-carboxy-L-lysyl-D-alanyl-D-alanine + di-trans,poly-cis-Undecaprenyl phosphate <=> UMP + Undecaprenyl-diphospho-N-acetylmuramoyl-L-alanyl-D-glutamyl-meso-2,6-diaminopimeloyl-D-alanyl-D-alanine (R05630, EC 2.7.8.13). Catalysed by phospho-N-acetylmuramoyl-pentapeptide-transferase: mraY, RBG61_04740.
  Undecaprenyl-diphospho-N-acetylmuramoyl-L-alanyl-D-glutamyl-meso-2,6-diaminopimeloyl-D-alanyl-D-alanine => Undecaprenyl-diphospho-N-acetylmuramoyl-(N-acetylglucosamine)-L-alanyl-D-glutamyl-meso-2,6-diaminopimeloyl-D-alanyl-D-alanine. Undecaprenyl-diphospho-N-acetylmuramoyl-L-alanyl-D-glutamyl-meso-2,6-diaminopimeloyl-D-alanyl-D-alanine + UDP-N-acetyl-alpha-D-glucosamine <=> Undecaprenyl-diphospho-N-acetylmuramoyl-(N-acetylglucosamine)-L-alanyl-D-glutamyl-meso-2,6-diaminopimeloyl-D-alanyl-D-alanine + UDP (R05032, EC 2.4.1.227). Catalysed by UDP-N-acetylglucosamine--N-acetylmuramyl-(pentapeptide) pyrophosphoryl-undecaprenol N-acetylglucosamine transferase: murG.
  UDP-N-acetyl-3-(1-carboxyvinyl)-D-glucosamine => UDP-N-acetylmuramate. UDP-N-acetylmuramate + NADP+ <=> UDP-N-acetyl-3-(1-carboxyvinyl)-D-glucosamine + NADPH + H+ (R03192, EC 1.3.1.98). Catalysed by UDP-N-acetylmuramate dehydrogenase: murB.
  D-Alanine <=> D-Alanyl-D-alanine. ATP + 2 D-Alanine <=> ADP + Orthophosphate + D-Alanyl-D-alanine (R01150, EC 6.3.2.4). Catalysed by D-alanine-D-alanine ligase: RBG61_08635.
  trans,trans-Farnesyl diphosphate => di-trans,poly-cis-Undecaprenyl diphosphate. trans,trans-Farnesyl diphosphate + 8 Isopentenyl diphosphate <=> di-trans,poly-cis-Undecaprenyl diphosphate + 8 Diphosphate (R06447, EC 2.5.1.31). Catalysed by undecaprenyl diphosphate synthase: RBG61_02955.
  di-trans,poly-cis-Undecaprenyl diphosphate => di-trans,poly-cis-Undecaprenyl phosphate. di-trans,poly-cis-Undecaprenyl diphosphate + H2O <=> di-trans,poly-cis-Undecaprenyl phosphate + Orthophosphate (R05627, EC 3.6.1.27). Catalysed by undecaprenyl-diphosphatase: RBG61_04340.

[Other genes on the map]
  RBG61_11470: transglycosylase domain-containing protein [K05366; EC 2.4.99.28, 3.4.16.4]
  RBG61_07420: penicillin-binding protein 2 [K05515; EC 3.4.16.4]
  RBG61_07570: penicillin-binding transpeptidase domain-containing protein [K05515; EC 3.4.16.4]
  RBG61_03625: penicillin-binding transpeptidase domain-containing protein [K08384]
  RBG61_03505: D-alanyl-D-alanine carboxypeptidase family protein [K07258; EC 3.4.16.4]
  RBG61_03560: D-alanyl-D-alanine carboxypeptidase family protein [K07258; EC 3.4.16.4]
  RBG61_09585: D-alanyl-D-alanine carboxypeptidase family protein [K07258; EC 3.4.16.4]
  RBG61_03985: M15 family metallopeptidase [K07260; EC 3.4.17.14]
  RBG61_07690: M15 family metallopeptidase [K07260; EC 3.4.17.14]
  RBG61_13495: M15 family metallopeptidase [K07260; EC 3.4.17.14]
